valencene and 7-epi-α-selinene biosynthesis

Organism: Zea mays M162W
Source: MaizeGDB_E2P2_M162W E2P2 pathway table (computationally predicted pathway/genome database)

Identifier: PWY-6291
Synonyms: valencene and 7-epi-α-selinene biosynthesis
Pathway class: Aroma Compound Biosynthesis; Sesquiterpenoid Biosynthesis
Linked pathways: (2E,6E)-farnesyl diphosphate -> trans, trans-farnesyl diphosphate biosynthesis
Expected taxonomic range: cellular organisms
Expected taxonomic range: cellular organisms
References: PMID 15464152, 19359488

Summary (from the reference record of this pathway):
Citrus-based cosmetic products occupy an important place in fragrance related industrial products. One of the main flavor contributing agents is a sesquiterpene called Valencene and it is easily isolated from valencia organes. It is present in a number of plant species.The biosynthesis of this sesquiterpene is facilitated by occurance of the valencene synthase [PMID 15464152]. Valencene has been isolated from fungi also. In grapes anthers have been found to be the floral structures that produce high amounts of sesquiterpens, indicative of their role for pollination via the volatiles of floral scent [PMID 19359488]. This happens during teh prebloom period differeing significantly from flower scent volatiles that are produced during bloom and mainly attributed to other floral parts such as petals, the localization of the TPS and its products in the pollen is a new way of studying the biology of scent formation and its use in the natural biology of pollinator attractant.

Steps:
1. (2E,6E)-farnesyl diphosphate => valencene + diphosphate (EC 4.2.3.73; RXN-8608)
   enzyme: valencene synthase, encoded by Zm00033ab042190, Zm00033ab129320
2. (2E,6E)-farnesyl diphosphate => 7-epi-α-selinene + diphosphate (EC 4.2.3.86; RXN-8609)
   no enzyme is linked to this step in the database

Genes (2): Zm00033ab042190, Zm00033ab129320
